A KEGG organism pathway
Organism: 'Nostoc azollae' 0708 (Prokaryotes > Bacteria > Cyanobacteriota > Trichormus)
Genes are placed on KEGG's reference pathway by orthology. The organism may not use every step.
Only part of this genome's gene assignments is listed here.

## Genes
  Aazo_3950: DNA ligase (NAD+) [K01972; EC 6.5.1.2]
  Aazo_0136: DNA polymerase I [K02335; EC 2.7.7.7]
  Aazo_4314: UvrD/REP helicase [K03657; EC 5.6.2.4]
  Aazo_4831: excinuclease ABC subunit A [K03701]
  Aazo_3236: excinuclease ABC subunit B [K03702]
  Aazo_0909: excinuclease ABC subunit C [K03703]
  Aazo_4404: transcription-repair coupling factor (superfamily II helicase) [K03723; EC 5.6.2.4]

Name of this pathway: Nucleotide excision repair - 'Nostoc azollae' 0708
KEGG pathway naz03420
Class: Genetic Information Processing > Replication and repair
